Thiamine metabolism - Crocosphaera watsonii
KEGG pathway cwa00730
Organism: Crocosphaera watsonii (Prokaryotes > Bacteria > Cyanobacteriota > Crocosphaera)
Derived from the reference map by orthology, which does not show that the pathway is active here.
Class: Metabolism > Metabolism of cofactors and vitamins

Thiamine biosynthesis, prokaryotes, AIR (+ DXP/tyrosine) => TMP/TPP (module M00127, partly present):
Step 1: Sulfur-carrier protein => Adenylyl-[sulfur-carrier protein]. Reaction R07459. No gene is listed for this step.
Step 2: Adenylyl-[sulfur-carrier protein] => Thiocarboxy-[sulfur-carrier protein]. Reaction R07461. No gene is listed for this step.
Step 3: New starting compound: L-Tyrosine => Iminoglycine. Reaction R10246. No gene is listed for this step.
Step 4: 1-Deoxy-D-xylulose 5-phosphate + Iminoglycine + Thiocarboxy-[sulfur-carrier protein] => 2-[(2R,5Z)-2-Carboxy-4-methylthiazol-5(2H)-ylidene]ethyl phosphate. 1-Deoxy-D-xylulose 5-phosphate + Iminoglycine + Thiocarboxy-[sulfur-carrier protein] <=> 2-[(2R,5Z)-2-Carboxy-4-methylthiazol-5(2H)-ylidene]ethyl phosphate + Sulfur-carrier protein + 2 H2O (R10247, EC 2.8.1.10). Catalysed by thiazole synthase: CwatDRAFT_6674.
Step 5: 2-[(2R,5Z)-2-Carboxy-4-methylthiazol-5(2H)-ylidene]ethyl phosphate => 2-(2-Carboxy-4-methylthiazol-5-yl)ethyl phosphate. Reaction R09977. No gene is listed for this step.
Step 6: New starting compound: Aminoimidazole ribotide => 4-Amino-2-methyl-5-(phosphooxymethyl)pyrimidine. Aminoimidazole ribotide + S-Adenosyl-L-methionine <=> 4-Amino-2-methyl-5-(phosphooxymethyl)pyrimidine + 5'-Deoxyadenosine + L-Methionine + Formate + CO (R03472, EC 4.1.99.17). Catalysed by phosphomethylpyrimidine synthase: CwatDRAFT_5939.
Step 7: 4-Amino-2-methyl-5-(phosphooxymethyl)pyrimidine => 4-Amino-5-hydroxymethyl-2-methylpyrimidine diphosphate. ATP + 4-Amino-2-methyl-5-(phosphooxymethyl)pyrimidine <=> ADP + 4-Amino-5-hydroxymethyl-2-methylpyrimidine diphosphate (R04509, EC 2.7.4.7). Catalysed by hydroxymethylpyrimidine/phosphomethylpyrimidine kinase: CwatDRAFT_0596.
Step 8: 4-Amino-5-hydroxymethyl-2-methylpyrimidine diphosphate + 2-(2-Carboxy-4-methylthiazol-5-yl)ethyl phosphate => Thiamin monophosphate. 4-Amino-5-hydroxymethyl-2-methylpyrimidine diphosphate + 2-(2-Carboxy-4-methylthiazol-5-yl)ethyl phosphate <=> Thiamin monophosphate + Diphosphate + CO2 (R10712, EC 2.5.1.3). Catalysed by thiamine-phosphate pyrophosphorylase: CwatDRAFT_3783.
Step 9: Thiamin monophosphate => Thiamin diphosphate. ATP + Thiamin monophosphate <=> ADP + Thiamin diphosphate (R00617, EC 2.7.4.16). Catalysed by thiamine-monophosphate kinase: CwatDRAFT_1112.

Thiamine salvage pathway, HMP/HET => TMP (module M00899, partly present):
Step 1: 5-(2-Hydroxyethyl)-4-methylthiazole => 4-Methyl-5-(2-phosphooxyethyl)thiazole. Reaction R04448. No gene is listed for this step.
Step 2: New starting compound: 4-Amino-5-hydroxymethyl-2-methylpyrimidine => 4-Amino-2-methyl-5-(phosphooxymethyl)pyrimidine. ATP + 4-Amino-5-hydroxymethyl-2-methylpyrimidine <=> ADP + 4-Amino-2-methyl-5-(phosphooxymethyl)pyrimidine (R03471, EC 2.7.1.49). Catalysed by hydroxymethylpyrimidine/phosphomethylpyrimidine kinase: CwatDRAFT_0596.
Step 3: 4-Amino-2-methyl-5-(phosphooxymethyl)pyrimidine => 4-Amino-5-hydroxymethyl-2-methylpyrimidine diphosphate. Reaction R04509 (CwatDRAFT_0596), as in step 7 of module M00127.
Step 4: 4-Amino-5-hydroxymethyl-2-methylpyrimidine diphosphate + 4-Methyl-5-(2-phosphooxyethyl)thiazole => Thiamin monophosphate. 4-Amino-5-hydroxymethyl-2-methylpyrimidine diphosphate + 4-Methyl-5-(2-phosphooxyethyl)thiazole <=> Diphosphate + Thiamin monophosphate (R03223, EC 2.5.1.3). Catalysed by thiamine-phosphate pyrophosphorylase: CwatDRAFT_3783.

Further reactions:
* Thiamin monophosphate => Thiamine. Thiamin monophosphate + H2O <=> Thiamine + Orthophosphate (R02135, EC 3.1.3.100). Catalysed by ribosome biogenesis GTPase / thiamine phosphate phosphatase: CwatDRAFT_5601.
* Thiamin diphosphate => Thiamin monophosphate. Thiamin diphosphate + H2O <=> Thiamin monophosphate + Orthophosphate (R00615, EC 3.6.1.-). Catalysed by ribosome biogenesis GTPase / thiamine phosphate phosphatase: CwatDRAFT_5601.
* Thiamin diphosphate => Thiamin triphosphate. Thiamin diphosphate + ADP <=> Thiamin triphosphate + AMP (R11319, EC 2.7.4.3). Catalysed by adenylate kinase: CwatDRAFT_2397.
* D-Glyceraldehyde 3-phosphate + Pyruvate => 1-Deoxy-D-xylulose 5-phosphate. Pyruvate + D-Glyceraldehyde 3-phosphate <=> 1-Deoxy-D-xylulose 5-phosphate + CO2 (R05636, EC 2.2.1.7). Catalysed by 1-deoxy-D-xylulose-5-phosphate synthase: CwatDRAFT_6606.
* [Enzyme]-cysteine + L-Cysteine => [Enzyme]-S-sulfanylcysteine. [Enzyme]-cysteine + L-Cysteine <=> [Enzyme]-S-sulfanylcysteine + L-Alanine (R07460, EC 2.8.1.7). Catalysed by cysteine desulfurase: CwatDRAFT_1650, CwatDRAFT_2177, CwatDRAFT_3817.
